Organism: Subsaximicrobium wynnwilliamsii. Proteins placed by automatic annotation (unreviewed entries).

Member: pyruvate, water dikinase (EC 2.7.9.2). Genes: ppsA (ESY86_05170, A0A5C6ZN82)
  pyruvate + ATP + H2O = phosphoenolpyruvate + AMP + phosphate + 2 H(+) [RHEA:11364]
Member: glucose-6-phosphate isomerase (EC 5.3.1.9). Genes: pgi (ESY86_08620, A0A5C6ZI32)
  alpha-D-glucose 6-phosphate = beta-D-fructose 6-phosphate [RHEA:11816]
Member: triose-phosphate isomerase (EC 5.3.1.1). Genes: tpiA (ESY86_04285, A0A5C6ZNL7)
  D-glyceraldehyde 3-phosphate = dihydroxyacetone phosphate [RHEA:18585]
Member: phosphoenolpyruvate carboxykinase (ATP) (EC 4.1.1.49). Genes: pckA (ESY86_13940, A0A5C6ZE34), pckA (ESY86_13520, A0A5C6ZGI0)
  oxaloacetate + ATP = phosphoenolpyruvate + ADP + CO2 [RHEA:18617]
Member: pyruvate carboxylase (EC 6.4.1.1). Genes: ESY86_04740 (A0A5C6ZMA5)
  hydrogencarbonate + pyruvate + ATP = oxaloacetate + ADP + phosphate + H(+) [RHEA:20844]

Pathway: gluconeogenesis (carbohydrate biosynthesis) in Subsaximicrobium wynnwilliamsii.
